MapMan bin: Vesicle trafficking > post-Golgi trafficking > vesicle tethering > RAB-GTPase guanyl-nucleotide exchange
Species: Allium sativum
Database: MapMan bin assignment (PLAZA 5.0)
Identifier: 22.3.4.3
Parent bin: Vesicle trafficking > post-Golgi trafficking > vesicle tethering
Child terms with annotated genes: Vesicle trafficking > post-Golgi trafficking > vesicle tethering > RAB-GTPase guanyl-nucleotide exchange > RAB-H1 GTPase nucleotide exchange factor (LOT) (1)

Vesicle trafficking > post-Golgi trafficking > vesicle tethering > RAB-GTPase guanyl-nucleotide exchange > RAB-H1 GTPase nucleotide exchange factor (LOT) (1):
Asa6G00231
